Protoporphyrin-IX biosynthesis in Gordonia araii NBRC 100433

Class: Porphyrin-containing compound metabolism. Proteins placed by automatic annotation (unreviewed entries).

Sub-pathway: 5-aminolevulinate from L-glutamyl-tRNA(Glu)
Step 1 of 2: glutamyl-tRNA reductase (EC 1.2.1.70). Genes: hemA (GOARA_045_00190, G7H1E0)
  (S)-4-amino-5-oxopentanoate + tRNA(Glu) + NADP(+) = L-glutamyl-tRNA(Glu) + NADPH + H(+) [RHEA:12344]
Step 2 of 2: glutamate-1-semialdehyde 2,1-aminomutase (EC 5.4.3.8). Genes: hemL (GOARA_045_00080, G7H1C9)
  (S)-4-amino-5-oxopentanoate = 5-aminolevulinate [RHEA:14265]

Sub-pathway: coproporphyrinogen-III from 5-aminolevulinate
Step 1 of 4: porphobilinogen synthase (EC 4.2.1.24). Genes: hemB (GOARA_045_00160, G7H1D7)
  2 5-aminolevulinate = porphobilinogen + 2 H2O + H(+) [RHEA:24064]
Step 4 of 4: uroporphyrinogen decarboxylase (EC 4.1.1.37). Genes: hemE (GOARA_064_01150, G7H5I8)
  uroporphyrinogen III + 4 H(+) = coproporphyrinogen III + 4 CO2 [RHEA:19865]
